2-oxoisovalerate decarboxylation to isobutanoyl-CoA

Organism: Oryza nivara
Source: OnivaraCyc enzyme list, placed on PMN pathways by enzyme name (computationally predicted pathway/genome database)

Identifier: PWY-5046
Synonyms: branched-chain α-keto acid dehydrogenase system; branched-chain α-keto acid dehydrogenase complex; branched-chain 2-oxo acid dehydrogenase complex; branched-chain 2-oxo acid dehydrogenase system
Pathway class: Respiration
Evidence in the reference record: computational

Summary (from the reference record of this pathway):
General information: Branched-chain α-keto acid dehydrogenase, also known as BCKDH, is a mitochondrial multienzyme complex that catalyzes the oxidative decarboxylation of branched-chain α-keto acids, which are the result of the deamination of branched-chain amino acids, such as L-leucine, L-isoleucine and L-valine (see superpathway of leucine, valine, and isoleucine biosynthesis). BCKDH is composed of three catalytic units: (i) a branched-chain α-keto acid decarboxylase, also refered to as E1 subunit (EC 1.2.4.4). This subunit is itself composed of two types of subunits: E1α and E1β; (ii) a dihydrolipoyl transacylase, E2 (EC 2.3.1.168), which was shown to form a 24-mer core with octagonal symmetry [PMID 10933498]; and (iii) a dihydrolipoyl dehydrogenase E3 (EC 1.8.1.4).

Steps:
1. 3-methyl-2-oxobutanoate + a [BCAA dehydrogenase E2 protein] N6-lipoyl-L-lysine + H+ => an [apo BCAA dehydrogenase E2 protein] N6-S-[2-methylpropanoyl]dihydrolipoyl-L-lysine + CO2 (EC 1.2.4.4; 1.2.4.4-RXN)
   enzyme: 3-methyl-2-oxobutanoate dehydrogenase, encoded by ONIVA06G10450, ONIVA05G04540, ONIVA09G16300, ONIVA07G23530, ONIVA07G03120
   follows step 3
2. an [apo BCAA dehydrogenase E2 protein] N6-S-[2-methylpropanoyl]dihydrolipoyl-L-lysine + coenzyme A => isobutanoyl-CoA + an [apo BCAA dehydrogenase E2 protein] N6-dihydrolipoyl-L-lysine (EC 2.3.1.168; 2.3.1.168-RXN)
   enzyme: dihydrolipoyllysine-residue (2-methylpropanoyl)transferase, encoded by ONIVA01G15880
3. an [apo BCAA dehydrogenase E2 protein] N6-dihydrolipoyl-L-lysine + NAD+ <=> a [BCAA dehydrogenase E2 protein] N6-lipoyl-L-lysine + NADH + H+ (EC 1.8.1.4; RXN-7719)
   enzyme: dihydrolipoamide dehydrogenase, encoded by ONIVA06G10450, ONIVA05G04330, ONIVA05G04540, ONIVA01G16850

Genes (8): ONIVA06G10450, ONIVA05G04540, ONIVA09G16300, ONIVA07G23530, ONIVA07G03120, ONIVA01G15880, ONIVA05G04330, ONIVA01G16850
